Organism: Echinococcus multilocularis. Proteins placed by automatic annotation (unreviewed entries).

Other members. Genes: EmuJ_000871200 (A0A068YFG8)

Pathway: phosphatidylcholine biosynthesis (phospholipid metabolism) in Echinococcus multilocularis.
